EMBL GEMs Desulfotomaculum geothermicum DSM 3669: Pyruvate metabolism
Organism: Desulfotomaculum geothermicum DSM 3669
9 reactions and 13 genes.
The model file names no subsystems; reactions are grouped by the subsystem or pathway that their identifiers have in BiGG, VMH, KEGG or MetaCyc, so a group may be only a fragment of its pathway.

1. Acetyl-CoA synthetase (ACS), EC 6.2.1.1
   Acetate + ATP + CoA → Acetyl-CoA + AMP + Diphosphate  (cytosol)
   Genes: WP_092482686.1 or WP_092484191.1 or WP_092485848.1

2. Acetaldehyde dehydrogenase (acetylating) (ACALD), EC 1.2.1.10
   Acetaldehyde + CoA + NAD+ ⇌ Acetyl-CoA + H+ + NADH  (cytosol)
   Genes: WP_092483684.1 or WP_092487066.1

3. Phosphotransacetylase (PTAr), EC 2.3.1.8
   Acetyl-CoA + Phosphate ⇌ Acetyl phosphate + CoA  (cytosol)
   Genes: WP_092482446.1

4. D-Lactaldehyde NAD+ oxidoreductase (glutathione-formylating) (LALDO)
   Reduced glutathione + D-Lactaldehyde + NAD+ ⇌ H+ + (R)-S-Lactoylglutathione + NADH  (cytosol)

5. Oxaloacetate decarboxylase (OAADC), EC 4.1.1.3
   H+ + Oxaloacetate → CO2 + Pyruvate  (cytosol)
   Genes: WP_092483268.1

6. Pyruvate formate lyase (PFL), EC 2.3.1.54
   CoA + Pyruvate → Acetyl-CoA + Formate  (cytosol)
   Genes: WP_092487204.1 and WP_092487207.1

7. Pyruvate synthase (POR5)
   CoA + 2 Flavodoxin semi oxidized + Pyruvate → Acetyl-CoA + CO2 + 2 Flavodoxin reduced + H+  (cytosol)

8. Alcohol dehydrogenase  reverse rxn  acetaldehyde   ethanol (ALCD2ir), EC 1.1.1.71
   Acetaldehyde + H+ + NADH → Ethanol + NAD+  (cytosol)
   Genes: WP_092481987.1 or WP_092483680.1

9. Alcohol dehydrogenase (ethanol) (ALCD2x), EC 1.1.1.71
   Ethanol + NAD+ ⇌ Acetaldehyde + H+ + NADH  (cytosol)
   Genes: WP_092481987.1 or WP_092483119.1 or WP_092483123.1 or WP_092483680.1

Genes: WP_092483684.1, WP_092487066.1, WP_092482686.1, WP_092484191.1, WP_092485848.1, WP_092481987.1, WP_092483680.1, WP_092483119.1, WP_092483123.1, WP_092483268.1, WP_092487204.1, WP_092487207.1, WP_092482446.1